MapMan bin: Protein homeostasis > proteolysis > metallopeptidase activities > FtsH endopeptidase activities
Species: Beta vulgaris
Database: MapMan bin assignment (PLAZA 5.0)
Identifier: 19.4.5.8
Parent bin: Protein homeostasis > proteolysis > metallopeptidase activities
Child terms with annotated genes: Protein homeostasis > proteolysis > metallopeptidase activities > FtsH endopeptidase activities > FtsH mitochondrial protease complexes (4); Protein homeostasis > proteolysis > metallopeptidase activities > FtsH endopeptidase activities > FtsH plastidial protease complexes (4)

Protein homeostasis > proteolysis > metallopeptidase activities > FtsH endopeptidase activities > FtsH mitochondrial protease complexes (4):
EL10Ac2g03856, EL10Ac3g05340, EL10Ac6g13915, EL10Ac7g16046

Protein homeostasis > proteolysis > metallopeptidase activities > FtsH endopeptidase activities > FtsH plastidial protease complexes (4):
EL10Ac1g01811, EL10Ac1g01987, EL10Ac7g16127, EL10Ac9g20989
